One subsystem of EMBL GEMs Pragia fontium 24613, a genome-scale metabolic model of Pragia fontium 24613: 3 reactions and 5 genes.
The model file names no subsystems; reactions are grouped by the subsystem or pathway that their identifiers have in BiGG, VMH, KEGG or MetaCyc, so a group may be only a fragment of its pathway.

1. Alcohol dehydrogenase  glycerol  NADP, EC 1.1.1.72
   D-Glyceraldehyde + H+ + Nicotinamide adenine dinucleotide phosphate - reduced => Glycerol + Nicotinamide adenine dinucleotide phosphate  (cytosol)
   Genes: WP_047782052.1

2. Dihydroxyacetone kinase, EC 2.7.1.29
   ATP + Dihydroxyacetone => ADP + Dihydroxyacetone phosphate + H+  (cytosol)
   Genes: WP_047779906.1 or WP_047781943.1

3. D-Glyceraldehyde dehydrogenase, EC 1.2.1.3
   D-Glyceraldehyde + H2O + Nicotinamide adenine dinucleotide => (R)-Glycerate + 2 H+ + Nicotinamide adenine dinucleotide - reduced  (cytosol)
   Genes: WP_047779543.1 or WP_047781740.1

Genes: WP_047782052.1, WP_047779906.1, WP_047781943.1, WP_047779543.1, WP_047781740.1

Subsystem: Glycerolipid metabolism